Folate biosynthesis in unclassified Lachnospiraceae (metagenomic species pangenome msp_0892)
Subsystem of Gut microbiome atlas model msp_0892, a genome-scale metabolic model of unclassified Lachnospiraceae (metagenomic species pangenome msp_0892). It holds 12 reactions.
The model file names no subsystems; reactions are grouped by the subsystem or pathway that their identifiers have in BiGG, VMH, KEGG or MetaCyc, so a group may be only a fragment of its pathway.

1. GTP 7,8-8,9-dihydrolase (rxn00302), EC 3.5.4.16
   H2O + GTP → Formamidopyrimidine nucleoside triphosphate  (cytosol)

2. Formamidopyrimidine nucleoside triphosphate 7,8-8,9-dihydrolase (rxn03419), EC 3.5.4.16
   H2O + Formamidopyrimidine nucleoside triphosphate ⇌ Formate + H+ + 2,5-Diaminopyrimidine nucleoside triphosphate  (cytosol)

3. GTP 7,8-8,9-dihydrolase (rxn03421), EC 3.5.4.16, 6.-.-.-
   2,5-Diaminopyrimidine nucleoside triphosphate ⇌ 2,5-Diamino-6-(5'-triphosphoryl-3',4'-trihydroxy-2'-oxopentyl)- amino-4-oxopyrimidine  (cytosol)

4. 2-Amino-4-hydroxy-6-(erythro-1,2,3-trihydroxypropyl) (rxn03174), EC 3.5.4.16
   2,5-Diamino-6-(5'-triphosphoryl-3',4'-trihydroxy-2'-oxopentyl)- amino-4-oxopyrimidine → H2O + 7,8-Dihydroneopterin 3'-triphosphate  (cytosol)

5. 2-Amino-4-hydroxy-6-(erythro-1,2,3-trihydroxypropyl) (rxn02986), EC 4.2.3.12
   7,8-Dihydroneopterin 3'-triphosphate ⇌ H+ + Triphosphate + 6-Pyruvoyltetrahydropterin  (cytosol)

6. 2-Amino-4-hydroxy-6-(erythro-1,2,3-trihydroxypropyl) (rxn03167), EC 3.1.3.1
   3 H2O + 7,8-Dihydroneopterin 3'-triphosphate → 3 Phosphate + 3 H+ + Dihydroneopterin  (cytosol)

7. 2-Amino-4-hydroxy-6-(D-erythro-1,2,3-trihydroxypropyl)-7,8- (rxn02504), EC 4.1.2.25
   Dihydroneopterin ⇌ Glycolaldehyde + 6-hydroxymethyl dihydropterin  (cytosol)

8. 2-Amino-4-hydroxy-6-hydroxymethyl-7,8-dihydropteridine:4- (rxn02200), EC 2.5.1.15
   ABEE + 6-hydroxymethyl dihydropterin → H2O + Dihydropteroate  (cytosol)

9. 7,8-dihydropteroate:L-glutamate ligase (ADP-forming) (rxn01603), EC 6.3.2.12, 6.3.2.17
   ATP + L-Glutamate + Dihydropteroate → ADP + Phosphate + H+ + Dihydrofolate  (cytosol)

10. ATP:2-amino-4-hydroxy-6-hydroxymethyl-7,8-dihydropteridine (rxn02503), EC 2.7.6.3
   ATP + 6-hydroxymethyl dihydropterin → AMP + 2-Amino-4-hydroxy-6-hydroxymethyl-7-8-dihydropteridinediphosphate  (cytosol)

11. 2-Amino-4-hydroxy-6-hydroxymethyl-7,8-dihydropteridine- (rxn02201), EC 2.5.1.15
   ABEE + 2-Amino-4-hydroxy-6-hydroxymethyl-7-8-dihydropteridinediphosphate → PPi + Dihydropteroate  (cytosol)

12. Tetrahydrofolate:L-glutamate gamma-ligase (ADP-forming) (rxn00689), EC 6.3.2.17
   ATP + L-Glutamate + Tetrahydrofolate → ADP + Phosphate + H+ + THF-L-glutamate  (cytosol)